# Nutrient uptake > nitrogen assimilation > ammonium assimilation > glutamate synthase activities > Fd-dependent glutamate synthase (Fd-GOGAT)

Organism: Elaeis guineensis
Source: MapMan bin assignment (PLAZA 5.0)

Genes assigned to this bin (2):
- p5.00_sc00022_p0073
- p5.00_sc00032_p0041

Identifier: 25.1.4.2.1
Parent bin: Nutrient uptake > nitrogen assimilation > ammonium assimilation > glutamate synthase activities
